A KEGG organism pathway
Organism: Acinetobacter zhairuonensis (Prokaryotes > Bacteria > other Gammaproteobacteria > Acinetobacter)
Projected from a reference pathway through KEGG orthologs, so not all of it need apply to this organism.
Only part of this genome's gene assignments is listed here.

Reactions:
- 5-Carboxy-2-pentenoyl-CoA => (3S)-3-Hydroxyadipyl-CoA. 5-Carboxy-2-pentenoyl-CoA + H2O <=> (3S)-3-Hydroxyadipyl-CoA (R06942, EC 4.2.1.17). Catalysed by 3-hydroxyacyl-CoA dehydrogenase / enoyl-CoA hydratase / 3-hydroxybutyryl-CoA epimerase / enoyl-CoA isomerase: fadB (ACJQW4_03775).
- (3S)-3-Hydroxyadipyl-CoA => 3-Oxoadipyl-CoA. (3S)-3-Hydroxyadipyl-CoA + NAD+ <=> 3-Oxoadipyl-CoA + NADH + H+ (R06941, EC 1.1.1.35). Catalysed by 3-hydroxyacyl-CoA dehydrogenase / enoyl-CoA hydratase / 3-hydroxybutyryl-CoA epimerase / enoyl-CoA isomerase: fadB.

Name of this pathway: Caprolactam degradation - Acinetobacter zhairuonensis
KEGG pathway azu00930
Class: Metabolism > Xenobiotics biodegradation and metabolism
